Pathway: Glycosphingolipid biosynthesis - ganglio series - Eucyclogobius newberryi (tidewater goby)
KEGG pathway eny00604
Organism: Eucyclogobius newberryi (tidewater goby) (Eukaryotes > Animals > Fishes > other Teleostei)
The steps and any description are KEGG's general ones. This genome's genes are matched to them by orthology.
Class: Metabolism > Glycan biosynthesis and metabolism

Glycosphingolipid biosynthesis, ganglio series, LacCer => GT3 (module M00069, complete in this genome):
1. Lactosylceramide => GM3. CMP-N-acetylneuraminate + Lactosylceramide <=> CMP + GM3 (R05937, EC 2.4.3.9). Catalysed by lactosylceramide alpha-2,3-sialyltransferase (sialyltransferase 9): st3gal5 (140346497).
2. GM3 => GD3. CMP-N-acetylneuraminate + GM3 <=> CMP + GD3 (R05940, EC 2.4.3.8). Catalysed by alpha-N-acetylneuraminate alpha-2,8-sialyltransferase (sialyltransferase 8A): st8sia1 (140366995).
3. GD3 => GT3. CMP-N-acetylneuraminate + GD3 <=> CMP + GT3 (R05947, EC 2.4.3.8). Catalysed by alpha-N-acetyl-neuraminate alpha-2,8-sialyltransferase (sialyltransferase 8E): st8sia5 (140367883); alpha-N-acetylneuraminate alpha-2,8-sialyltransferase (sialyltransferase 8A): st8sia1.

Further reactions:
- Lactosylceramide => GA2. UDP-N-acetyl-D-galactosamine + Lactosylceramide <=> UDP + GA2 (R05938, EC 2.4.1.92). Catalysed by (N-Acetylneuraminyl)-galactosylglucosylceramide N-acetylgalactosaminyltransferase: b4galnt1a (140363421), b4galnt1b (140366079).
- GA2 => Asialo-GM1. UDP-D-galactose + GA2 <=> UDP + Asialo-GM1 (R05956, EC 2.4.1.62). Catalysed by ganglioside galactosyltransferase: b3galt4 (140363231).
- Asialo-GM1 => GM1b. CMP-N-acetylneuraminate + Asialo-GM1 <=> CMP + GM1b (R05957, EC 2.4.3.2). Catalysed by beta-galactoside alpha-2,3-sialyltransferase (sialyltransferase 4A): 140361857; beta-galactoside alpha-2,3-sialyltransferase (sialyltransferase 4B): st3gal2 (140348702).
- GM1b => GD1c. CMP-N-acetylneuraminate + GM1b <=> CMP + GD1c (R05958). Catalysed by alpha-N-acetyl-neuraminate alpha-2,8-sialyltransferase (sialyltransferase 8E): st8sia5.
- GM1b => GD1a. CMP-N-acetylneuraminate + GM1b <=> CMP + GD1a (R05959, EC 2.4.3.7). Catalysed by N-acetylgalactosaminide alpha-2,6-sialyltransferase (sialyltransferase 7C): st6galnac3 (140355993); N-acetylgalactosaminide alpha-2,6-sialyltransferase (sialyltransferase 7D): st6galnac4 (140367855); N-acetylgalactosaminide alpha-2,6-sialyltransferase (sialyltransferase 7E): st6galnac5b (140353789), st6galnac5a (140355989); N-acetylgalactosaminide alpha-2,6-sialyltransferase (sialyltransferase 7F): st6galnac6 (140367854).
- GM3 => GM2. UDP-N-acetyl-D-galactosamine + GM3 <=> UDP + GM2 (R05939, EC 2.4.1.92). Catalysed by (N-Acetylneuraminyl)-galactosylglucosylceramide N-acetylgalactosaminyltransferase: b4galnt1a, b4galnt1b.
- GM2 => GM1. UDP-D-galactose + GM2 <=> UDP + GM1 (R05941, EC 2.4.1.62). Catalysed by ganglioside galactosyltransferase: b3galt4.
- GM1 => GD1a. CMP-N-acetylneuraminate + GM1 <=> CMP + GD1a (R05942, EC 2.4.3.2). Catalysed by beta-galactoside alpha-2,3-sialyltransferase (sialyltransferase 4A): 140361857; beta-galactoside alpha-2,3-sialyltransferase (sialyltransferase 4B): st3gal2.
- GD1a => GT1a. CMP-N-acetylneuraminate + GD1a <=> CMP + GT1a (R05943, EC 2.4.3.-). Catalysed by alpha-N-acetyl-neuraminate alpha-2,8-sialyltransferase (sialyltransferase 8E): st8sia5.
- GD1a => GT1aalpha. CMP-N-acetylneuraminate + GD1a <=> CMP + GT1aalpha (R05945). Catalysed by N-acetylgalactosaminide alpha-2,6-sialyltransferase (sialyltransferase 7F): st6galnac6.
- GM1 => GM2. GM1 + H2O <=> GM2 + D-Galactose (R06010, EC 3.2.1.23). Catalysed by beta-galactosidase: glb1 (140378207).
- GM2 => GM3. GM2 + H2O <=> GM3 + N-Acetyl-D-galactosamine (R06004, EC 3.2.1.52). Catalysed by hexosaminidase: hexa (140349456), hexb (140367811).
- GD3 => GD2. UDP-N-acetyl-D-galactosamine + GD3 <=> UDP + GD2 (R05946, EC 2.4.1.92). Catalysed by (N-Acetylneuraminyl)-galactosylglucosylceramide N-acetylgalactosaminyltransferase: b4galnt1a, b4galnt1b.
- GD2 => GD1b. UDP-D-galactose + GD2 <=> UDP + GD1b (R05948, EC 2.4.1.62). Catalysed by ganglioside galactosyltransferase: b3galt4.
- GD1b => GT1b. CMP-N-acetylneuraminate + GD1b <=> CMP + GT1b (R05949, EC 2.4.3.2). Catalysed by beta-galactoside alpha-2,3-sialyltransferase (sialyltransferase 4A): 140361857; beta-galactoside alpha-2,3-sialyltransferase (sialyltransferase 4B): st3gal2.
- GT1b => GQ1b. CMP-N-acetylneuraminate + GT1b <=> CMP + GQ1b (R05950, EC 2.4.99.-). Catalysed by alpha-N-acetyl-neuraminate alpha-2,8-sialyltransferase (sialyltransferase 8E): st8sia5.
- GT1b => GQ1balpha. CMP-N-acetylneuraminate + GT1b <=> CMP + GQ1balpha (R05951). Catalysed by N-acetylgalactosaminide alpha-2,6-sialyltransferase (sialyltransferase 7F): st6galnac6.
- GT3 => GT2. UDP-N-acetyl-D-galactosamine + GT3 <=> UDP + GT2 (R05952, EC 2.4.1.92). Catalysed by (N-Acetylneuraminyl)-galactosylglucosylceramide N-acetylgalactosaminyltransferase: b4galnt1a, b4galnt1b.
- GT2 => GT1c. UDP-D-galactose + GT2 <=> UDP + GT1c (R05953, EC 2.4.1.62). Catalysed by ganglioside galactosyltransferase: b3galt4.

Other genes on the map:
- slc33a1 (140374326): MFS transporter, PAT family, solute carrier family 33 (acetyl-CoA transportor), member 1 [K03372; EC 2.3.1.-]

Modules complete in this genome:
- Glycosphingolipid biosynthesis, ganglio series, LacCer => GT3 (M00069)
